UDP-N-acetyl-alpha-D-glucosamine biosynthesis in Oleomonas cavernae

Class: Nucleotide-sugar biosynthesis. Proteins placed by automatic annotation (unreviewed entries).

Sub-pathway: UDP-N-acetyl-alpha-D-glucosamine from N-acetyl-alpha-D-glucosamine 1-phosphate
Step 1 of 1: UDP-N-acetylglucosamine diphosphorylase (EC 2.7.7.23); glucosamine-1-phosphate N-acetyltransferase (EC 2.3.1.157). Genes: glmU (D3874_06705, A0A418W9P8)
  N-acetyl-alpha-D-glucosamine 1-phosphate + UTP + H(+) = UDP-N-acetyl-alpha-D-glucosamine + diphosphate [RHEA:13509]
  alpha-D-glucosamine 1-phosphate + acetyl-CoA = N-acetyl-alpha-D-glucosamine 1-phosphate + CoA + H(+) [RHEA:13725]
